Glycolysis in Entamoeba invadens

Class: Carbohydrate degradation. Proteins placed by automatic annotation (unreviewed entries).

Sub-pathway: D-glyceraldehyde 3-phosphate and glycerone phosphate from D-glucose
Step 1 of 4: hexokinase (EC 2.7.1.1). Genes: S0AXJ6, S0AY14, S0AY16, S0AY53, S0AYZ1, S0AZH0, S0B0E1, S0B0Z0, S0B2G2, S0B311, S0B3T0, S0B453, S0B4W1, S0B4W8, S0B523, S0B5N9, S0B6H7, S0B8K4, S0B8K7, S0B8P6
  a D-hexose + ATP = a D-hexose 6-phosphate + ADP + H(+) [RHEA:22740]
  D-fructose + ATP = D-fructose 6-phosphate + ADP + H(+) [RHEA:16125]
Step 3 of 4: diphosphate--fructose-6-phosphate 1-phosphotransferase (EC 2.7.1.90). Genes: S0B0V2, S0B2P7, S0B537
  beta-D-fructose 6-phosphate + diphosphate = beta-D-fructose 1,6-bisphosphate + phosphate + H(+) [RHEA:13613]
Step 3 of 4: 6-phosphofructokinase (EC 2.7.1.11). Genes: S0B2B7, S0B564
  beta-D-fructose 6-phosphate + ATP = beta-D-fructose 1,6-bisphosphate + ADP + H(+) [RHEA:16109]

Sub-pathway: D-glyceraldehyde 3-phosphate from glycerone phosphate
Step 1 of 1: triose-phosphate isomerase (EC 5.3.1.1). Genes: S0AXN3, S0B1B6, S0B441
  D-glyceraldehyde 3-phosphate = dihydroxyacetone phosphate [RHEA:18585]

Sub-pathway: pyruvate from D-glyceraldehyde 3-phosphate
Step 1 of 5: glyceraldehyde-3-phosphate dehydrogenase (phosphorylating) (EC 1.2.1.12); glyceraldehyde-3-phosphate dehydrogenase (NAD(P)(+)) (phosphorylating) (EC 1.2.1.59). Genes: S0AY59, S0AYK2, S0AYK7, S0AYW1, S0AYX7, S0AZM2, S0AZS9, S0AZT0, S0AZY5, S0B078, S0B0X7, S0B114, S0B1C2, S0B1J3, S0B1J6, S0B1J8, S0B1K5, S0B1Q1, S0B1R4, S0B249, S0B299, S0B2A8, S0B2I4, S0B2V9, S0B2Z5, S0B3A1, S0B3A4, S0B409, S0B446, S0B4C5, S0B4X2, S0B5T7, S0B5U3, S0B5W7, S0B5Y1, S0B621, S0B638, S0B680, S0B6K7, S0B6T9, S0B6W5, S0B7I4, S0B8Y0
  D-glyceraldehyde 3-phosphate + phosphate + NAD(+) = (2R)-3-phospho-glyceroyl phosphate + NADH + H(+) [RHEA:10300]

Not placed at a step:
Other members. Genes: S0AXK1, S0AXT8, S0AY21, S0AY36, S0AZ39, S0AZ45, S0AZ64, S0AZH8, S0AZR7, S0B066, S0B0D5, S0B0D7, S0B0I8, S0B0K3, S0B0L5, S0B0P6, S0B0Q5, S0B0U8, S0B0Y4, S0B132, S0B174, S0B184, S0B188, S0B1A7, S0B1C4, S0B1D2, S0B1D8, S0B1P4, S0B1W8, S0B1X8, S0B225, S0B233, S0B234, S0B275, S0B2A1, S0B2F2, S0B2K8, S0B2L6, S0B2Y4, S0B320, S0B335, S0B369, S0B3D4, S0B3J1, S0B3M8, S0B3T8, S0B3Z1, S0B420, S0B428, S0B437, S0B480, S0B492, S0B4B4, S0B4D5, S0B4H4, S0B4M7, S0B4P6, S0B4Y5, S0B555, S0B573, S0B5S3, S0B5S6, S0B5Z9, S0B618, S0B664, S0B6C4, S0B6D3, S0B6F4, S0B6R0, S0B6U8, S0B7D6, S0B7R1, S0B7T0, S0B8Q5, S0B8V4
